# Valine, leucine and isoleucine biosynthesis - Streptomyces kordofanensis
KEGG pathway skor00290
Organism: Streptomyces kordofanensis (Prokaryotes > Bacteria > Actinomycetota > Streptomyces)
Derived from the reference map by orthology, which does not show that the pathway is active here.
Only part of this genome's gene assignments is listed here.
Class: Metabolism > Amino acid metabolism

Reactions:
Pyruvate => (S)-2-Acetolactate. (S)-2-Acetolactate + CO2 <=> 2 Pyruvate (R00226, EC 2.2.1.6). Catalysed by acetolactate synthase I/III small subunit: ilvN (LUW75_05355).
2-Oxobutanoate => (S)-2-Aceto-2-hydroxybutanoate. Pyruvate + 2-Oxobutanoate <=> (S)-2-Aceto-2-hydroxybutanoate + CO2 (R08648, EC 2.2.1.6). Catalysed by acetolactate synthase I/III small subunit: ilvN.
(R)-2-Methylmalate => 2-Methylmaleate. (R)-2-Methylmalate <=> 2-Methylmaleate + H2O (R03896, EC 4.2.1.35). Catalysed by 3-isopropylmalate/(R)-2-methylmalate dehydratase small subunit: leuD (LUW75_05190).
2-Methylmaleate => D-erythro-3-Methylmalate. 2-Methylmaleate + H2O <=> D-erythro-3-Methylmalate (R03898, EC 4.2.1.35). Catalysed by 3-isopropylmalate/(R)-2-methylmalate dehydratase small subunit: leuD.
alpha-Isopropylmalate <=> 2-Isopropylmaleate. alpha-Isopropylmalate <=> 2-Isopropylmaleate + H2O (R03968, EC 4.2.1.33). Catalysed by 3-isopropylmalate/(R)-2-methylmalate dehydratase small subunit: leuD.
(2R,3S)-3-Isopropylmalate <=> 2-Isopropylmaleate. (2R,3S)-3-Isopropylmalate <=> 2-Isopropylmaleate + H2O (R04001, EC 4.2.1.33). Catalysed by 3-isopropylmalate/(R)-2-methylmalate dehydratase small subunit: leuD.

Modules complete in this genome:
Isoleucine biosynthesis, threonine => 2-oxobutanoate => isoleucine (M00570)
